One subsystem of AGORA2 Alistipes sp HGB5, a genome-scale metabolic model of Alistipes sp HGB5, version 2.01: 12 reactions and 18 genes.

1. 5-deoxyadenosine nuclosidase
   5-Deoxyadenosine + H2O → 5-deoxyribose + Adenine  (cytosol)

2. acetylglutamate kinase, EC 2.7.2.8
   N-acetyl-L-glutamate(2-) + ATP → N-acetyl-L-gamma-glutamyl phosphate(3-) + ADP  (cytosol)
   Genes: HMPREF9720_RS07475
   MetaNetX MNXR382

3. N-acetylornithine carbamoyltransferase, EC 2.1.3.9
   N(2)-acetyl-L-ornithine + Carbamoyl phosphate → N-Acetyl-L-citrulline + phosphate  (cytosol)
   Genes: HMPREF9720_RS07470
   MetaNetX MNXR8742

4. acetylornithine transaminase, EC 2.6.1.11
   N(2)-acetyl-L-ornithine + 2-Oxoglutarate ⇌ 2-acetamido-5-oxopentanoate + L-glutamate  (cytosol)
   Genes: HMPREF9720_RS07465
   MetaNetX MNXR30610

5. glutamate 5-kinase, EC 2.7.2.11
   ATP + L-glutamate → ADP + L-Glutamate 5-phosphate  (cytosol)
   Genes: HMPREF9720_RS13375
   MetaNetX MNXR32778

6. Glutamate-5-semialdehyde dehydrogenase, reversible, EC 1.2.1.41
   L-Glutamate 5-phosphate + H+ + NADPH ⇌ L-Glutamate 5-semialdehyde + NADP+ + phosphate  (cytosol)
   Genes: HMPREF9720_RS13370
   MetaNetX MNXR2454

7. arginine decarboxylase, EC 4.1.1.19
   L-arginine + H+ → agmatinium(2+) + CO2  (cytosol)
   Genes: HMPREF9720_RS02550
   MetaNetX MNXR778

8. agmatinase, EC 3.5.3.11
   agmatinium(2+) + H2O → Putrescine + Urea  (cytosol)
   Genes: HMPREF9720_RS01785
   MetaNetX MNXR558

9. urease, EC 3.5.1.5
   H2O + 2 H+ + Urea → CO2 + 2 Ammonium  (cytosol)
   Genes: (HMPREF9720_RS04765 and HMPREF9720_RS04770 and HMPREF9720_RS04775) or (HMPREF9720_RS04750 and HMPREF9720_RS04745 and HMPREF9720_RS04760 and HMPREF9720_RS04755)
   MetaNetX MNXR84402

10. L-Erythro-4-Hydroxyglutamate:2-Oxoglutarate Aminotransferase, EC 2.6.1.1
   2-Oxoglutarate + erythro-4-hydroxy-L-glutamate(1-) → 4-hydroxy-2-oxoglutarate(2-) + L-glutamate  (cytosol)
   Genes: HMPREF9720_RS08290 or HMPREF9720_RS01645 or HMPREF9720_RS02615
   MetaNetX MNXR33771

11. L-ProlineNADP+ 5-oxidoreductase, EC 1.5.1.2
   NADP+ + L-proline ⇌ 1-Pyrroline-5-carboxylate + 2 H+ + NADPH  (cytosol)
   Genes: HMPREF9720_RS10095
   MetaNetX MNXR7299

12. L-ProlineNAD+ 5-Oxidoreductase, EC 1.5.1.2, 1.5.99.8
   NAD+ + L-proline → 1-Pyrroline-5-carboxylate + 2 H+ + NADH  (cytosol)
   Genes: HMPREF9720_RS10095
   Rhea 14108; KEGG R01248; MetaNetX MNXR102303

Subsystem: Arginine and proline metabolism